# Arachnia rubra DSMZ 100122

Carbohydrate-active enzymes of this genome, by CAZy family (locus or protein name [GenBank protein]).
Taxonomy ID: 1547448
Lineage: cellular organisms; Bacteria; Bacillati; Actinomycetota; Actinomycetes; Propionibacteriales; Propionibacteriaceae; Arachnia
Glycoside Hydrolases (GH) in 38 proteins; GlycosylTransferases (GT) in 38 proteins; Carbohydrate Esterases (CE) in 3 proteins; Carbohydrate-Binding Modules (CBM) in 4 proteins

GH1
  J5A65_08845 [QUC07064.1]
GH2
  J5A65_12500 [QUC09720.1]
GH3
  J5A65_11635 [QUC09706.1]
  J5A65_11090 [QUC07471.1]
GH4
  J5A65_05180 [QUC09116.1]
GH13
  J5A65_05050 [QUC09093.1]
  J5A65_10885 [QUC07436.1]
  J5A65_06985 [QUC09446.1]
  J5A65_00875 (TreY) [QUC08341.1]
  J5A65_03230 [QUC08768.1]
  J5A65_08130 [QUC06940.1]
  J5A65_00870 (TreZ) [QUC08340.1]
  J5A65_07935 [QUC06907.1]
  J5A65_02175 [QUC08578.1]
GH16
  J5A65_11960 [QUC07633.1]
  J5A65_12925 [QUC07808.1]
  J5A65_01610 [QUC09563.1]
GH20
  J5A65_02690 [QUC08670.1]
GH26
  J5A65_06490 [QUC09354.1]
GH29
  J5A65_01525 [QUC08459.1]
  J5A65_02160 [QUC08575.1]
GH32
  J5A65_00965 [QUC08357.1]
GH36
  J5A65_08235 [QUC06960.1]
  J5A65_03005 [QUC08728.1]
  J5A65_08835 [QUC07062.1]
GH38
  J5A65_05175 [QUC09115.1]
GH65
  J5A65_06340 [QUC09329.1]
GH76
  J5A65_12410 [QUC07714.1]
GH77
  J5A65_10170 (MalQ) [QUC07300.1]
  J5A65_04960 (MalQ) [QUC09076.1]
GH81
  J5A65_14850 [QUC08155.1]
GH125
  J5A65_05165 [QUC09113.1]
GH183
  J5A65_12530 [QUC07734.1]
GH184
  J5A65_09465 [QUC07176.1]
  J5A65_10740 [QUC07408.1]
GT1
  J5A65_01705 [QUC08489.1]
  J5A65_06660 [QUC09384.1]
  J5A65_09210 [QUC07131.1]
  J5A65_00495 [QUC08271.1]
  J5A65_01205 [QUC08398.1]
GT2
  J5A65_10225 [QUC07311.1]
  J5A65_07525 [QUC06840.1]
  J5A65_14860 [QUC08157.1]
  J5A65_14110 [QUC09742.1]
  J5A65_08115 [QUC06938.1]
  J5A65_01535 [QUC08461.1]
  J5A65_13120 [QUC07842.1]
  J5A65_01605 [QUC08473.1]
  J5A65_01530 [QUC08460.1]
  J5A65_10245 [QUC07315.1]
  J5A65_03355 [QUC08787.1]
GT4
  J5A65_14130 [QUC08023.1]
  J5A65_13045 [QUC07829.1]
  J5A65_14355 [QUC08066.1]
  J5A65_01710 [QUC08490.1]
  J5A65_05055 (fragment) [QUC09094.1]
  J5A65_09205 (fragment) [QUC07130.1]
  J5A65_14415 [QUC08078.1]
  J5A65_09435 (GlgA) [QUC07170.1]
  J5A65_01715 [QUC08491.1]
  J5A65_07785 [QUC06882.1]
  J5A65_07945 (fragment) [QUC09657.1]
  J5A65_14435 [QUC08082.1]
  J5A65_02000 [QUC08545.1]
GT28
  J5A65_06095 (MurG) [QUC09285.1]
GT35
  J5A65_06990 (GlgP) [QUC09447.1]
GT39
  J5A65_12100 [QUC07659.1]
GT51
  J5A65_14455 [QUC09744.1]
  J5A65_14690 [QUC08127.1]
GT119
  J5A65_06090 (FtsW) [QUC09284.1]
  J5A65_12765 [QUC09725.1]
GTnc
  J5A65_14120 [QUC08021.1]
  J5A65_01575 [QUC08469.1]
CE4
  J5A65_11560 [QUC07560.1]
CE9
  J5A65_11140 (NagA) [QUC09703.1]
CE14
  J5A65_03150 (McA) [QUC08753.1]
CBM48+GH13
  J5A65_01280 [QUC08411.1]
  J5A65_06995 (GlgX) [QUC09448.1]
  J5A65_06975 (GlgB) [QUC09444.1]
CBM50+CBM50
  J5A65_10665 [QUC07394.1]